Bacterial secretion system - Mycoplasmopsis californica ST-6
KEGG pathway mcr03070
Organism: Mycoplasmopsis californica ST-6 (Prokaryotes > Bacteria > Mycoplasmatota > Mycoplasmopsis)
The steps and any description are KEGG's general ones. This genome's genes are matched to them by orthology.
Class: Environmental Information Processing > Membrane transport

Genes:
  secDF (MCFN_01325): bifunctional preprotein translocase subunit SecD/SecF [K12257]
  secE (MCFN_00075): preprotein translocase subunit SecE [K03073]
  secG (MCFN_00925): preprotein translocase subunit SecG [K03075]
  secY (MCFN_01460): preprotein translocase subunit SecY [K03076]
  yidC (MCFN_00045): preprotein translocase subunit YidC [K03217]
  secA (MCFN_02930): preprotein translocase subunit SecA [K03070; EC 7.4.2.8]
  ftsY (MCFN_02985): cell division protein FtsY [K03110]
  ffh (MCFN_02170): signal recognition particle protein [K03106; EC 3.6.5.4]
